Peptidoglycan biosynthesis in Aeromonas bestiarum
Subsystem of Aeromonas_bestiarum_S27_bc27__testmultiplegenomes_RAST_fbamodel_SEED_model (TheMEMOLab/SalmonMicrobialGenomeAtlas_SMGA), a genome-scale metabolic model of Aeromonas bestiarum. It holds 7 reactions and 5 genes.
The model file names no subsystems; reactions are grouped by the subsystem or pathway that their identifiers have in BiGG, VMH, KEGG or MetaCyc, so a group may be only a fragment of its pathway.

1. UDP-N-acetylmuramoyl-L-alanyl-D-glutamyl-L-lysine:alanyl-D-alanine (rxn03141_c0), EC 6.3.2.10
   ATP + Ala-Ala + UDP-N-acetylmuramoyl-L-alanyl-gamma-D-glutamyl-L-lysine => ADP + Phosphate + H+ + UDPMurAc(oyl-L-Ala-D-gamma-Glu-L-Lys-D-Ala-D-Ala)  (cytosol_0)
   Genes: Aeromonas_bestiarum_S27_bc27__testmultiplegenomes.RAST.CDS.3581

2. UDPMurAcoyl L Ala D gamma Glu L Lys D Ala D Ala undecaprenyl phosphate phospho N acetylmuramoyl pentapeptide transferase (rxn03903_c0), EC 2.7.8.13
   Undecaprenylphosphate + UDPMurAc(oyl-L-Ala-D-gamma-Glu-L-Lys-D-Ala-D-Ala) <=> UMP + MurAc(oyl-L-Ala-D-gamma-Glu-L-Lys-D-Ala-D-Ala)-diphospho- undecaprenol  (cytosol_0)
   Genes: Aeromonas_bestiarum_S27_bc27__testmultiplegenomes.RAST.CDS.3582

3. UDP N acetylmuramoyl L alanyl gamma D glutamyl meso 2 6 diaminopimeloyl D alanyl D alanine undecaprenyl phosphate phospho N acetylmuramoyl pentapeptide transferase (rxn03904_c0), EC 2.7.8.13
   Undecaprenylphosphate + UDP-N-acetylmuramoyl-L-alanyl-D-glutamyl-6-carboxy-L-lysyl-D-alanyl- D-alanine <=> UMP + Undecaprenyl-diphospho-N-acetylmuramoyl-L-alanyl-D-glutamyl-meso-2-6-diaminopimeloyl-D-alanyl-D-alanine  (cytosol_0)
   Genes: Aeromonas_bestiarum_S27_bc27__testmultiplegenomes.RAST.CDS.3582

4. UDP N acetyl D glucosamine undecaprenyl diphospho N acetylmuramoyl L alanyl gamma D glutamyl meso 2 6 diaminopimeloyl D alanyl D alanine 4 beta N acetylglucosaminlytransferase (rxn03408_c0), EC 2.4.1.227
   UDP-N-acetylglucosamine + Undecaprenyl-diphospho-N-acetylmuramoyl-L-alanyl-D-glutamyl-meso-2-6-diaminopimeloyl-D-alanyl-D-alanine <=> UDP + Undecaprenyl-diphospho-N-acetylmuramoyl--N-acetylglucosamine-L-ala-D-glu-meso-2-6-diaminopimeloyl-D-ala-D-ala  (cytosol_0)
   Genes: Aeromonas_bestiarum_S27_bc27__testmultiplegenomes.RAST.CDS.3585

5. UDP N acetyl D glucosamine N acetyl alpha D muramyloyl L Ala gamma D Glu L Lys D Ala D Ala diphosphoundecaprenol 4 beta N acetylglucosaminlytransferase (rxn03933_c0), EC 2.4.1.227
   UDP-N-acetylglucosamine + MurAc(oyl-L-Ala-D-gamma-Glu-L-Lys-D-Ala-D-Ala)-diphospho- undecaprenol <=> UDP + Undecaprenyl-diphospho-N-acetylmuramoyl-(N-acetylglucosamine)-L-alanyl-gamma-D-glutamyl-L-lysyl-D-alanyl-D-alanine  (cytosol_0)
   Genes: Aeromonas_bestiarum_S27_bc27__testmultiplegenomes.RAST.CDS.3585

6. Undecaprenyl diphospho N acetylmuramoyl N acetylglucosamine L alanyl gamma D glutamyl L lysyl D alanyl D alanine ammonia ligase ADP forming (rxn03407_c0), EC 6.3.5.-
   ATP + NH3 + Undecaprenyl-diphospho-N-acetylmuramoyl-(N-acetylglucosamine)-L-alanyl-gamma-D-glutamyl-L-lysyl-D-alanyl-D-alanine => ADP + Phosphate + H+ + Undecaprenyl-diphospho-N-acetylmuramoyl-(N-acetylglucosamine)-L-alanyl-D-isoglutaminyl-L-lysyl-D-alanyl-D-alanine  (cytosol_0)
   Genes: Aeromonas_bestiarum_S27_bc27__testmultiplegenomes.RAST.CDS.2903

7. Undecaprenyl-diphosphate phosphohydrolase (rxn03901_c0), EC 3.6.1.27
   H2O + Bactoprenyl diphosphate => Phosphate + 2 H+ + Undecaprenylphosphate  (cytosol_0)
   Genes: Aeromonas_bestiarum_S27_bc27__testmultiplegenomes.RAST.CDS.3321

Genes: Aeromonas_bestiarum_S27_bc27__testmultiplegenomes.RAST.CDS.3585, Aeromonas_bestiarum_S27_bc27__testmultiplegenomes.RAST.CDS.3582, Aeromonas_bestiarum_S27_bc27__testmultiplegenomes.RAST.CDS.2903, Aeromonas_bestiarum_S27_bc27__testmultiplegenomes.RAST.CDS.3581, Aeromonas_bestiarum_S27_bc27__testmultiplegenomes.RAST.CDS.3321